Butanoate metabolism in Enterococcus aquimarinus DSM 17690
Subsystem of EMBL GEMs Enterococcus aquimarinus DSM 17690, a genome-scale metabolic model of Enterococcus aquimarinus DSM 17690. It holds 3 reactions and 2 genes.
The model file names no subsystems; reactions are grouped by the subsystem or pathway that their identifiers have in BiGG, VMH, KEGG or MetaCyc, so a group may be only a fragment of its pathway.

1. Butyrate kinase, EC 2.7.2.7
   ATP + Butyrate (n-C4:0) -> ADP + Butanoyl phosphate  (cytosol)

2. Phosphate butyryltransferase, EC 2.3.1.19
   Butanoyl-CoA + Phosphate <-> CoA + Butanoyl phosphate  (cytosol)
   Genes: WP_071875545.1

3. HCO3 equilibration reaction, EC 4.2.1.1
   CO2 + H2O <-> H+ + Bicarbonate  (cytosol)
   Genes: WP_071874101.1 (can also be spontaneous)